Organism: Terrihabitans soli IZ6, genome GCF_014191545.1 (Alphaproteobacteria); 3 of 10 orthologous groups of one pathway present.

- AcoB, Pyruvate/2-oxoglutarate/acetoin dehydrogenase complex, dehydrogenase (E1) component, beta subunit (COG0022; EC 1.2.4.1): IZ6_RS08890 (WP_222874715.1, 474 aa)
  N(6)-[(R)-lipoyl]-L-lysyl-[protein] + pyruvate + H(+) = N(6)-[(R)-S(8)-acetyldihydrolipoyl]-L-lysyl-[protein] + CO2
- AceF, Pyruvate/2-oxoglutarate dehydrogenase complex, dihydrolipoamide acyltransferase (E2) component (COG0508; EC 2.3.1.12): IZ6_RS00870 (WP_222876148.1, 423 aa), IZ6_RS08885 (WP_222874714.1, 440 aa), IZ6_RS08890 (WP_222874715.1, 474 aa)
  N(6)-[(R)-dihydrolipoyl]-L-lysyl-[protein] + acetyl-CoA = N(6)-[(R)-S(8)-acetyldihydrolipoyl]-L-lysyl-[protein] + CoA
- AcoA, TPP-dependent pyruvate or acetoin dehydrogenase subunit alpha (COG1071; EC 1.2.4.1): IZ6_RS08895 (WP_222874716.1, 343 aa)
  N(6)-[(R)-lipoyl]-L-lysyl-[protein] + pyruvate + H(+) = N(6)-[(R)-S(8)-acetyldihydrolipoyl]-L-lysyl-[protein] + CO2
Not found in this genome: PorA (COG0674), PorB (COG1013), PorG (COG1014), PorD (COG1144), PflD (COG1882), AceE (COG2609), PDC1 (COG3961)

Pathway or system: Pyruvate oxidation.
